Organism: Triticum dicoccoides
Source: MapMan bin assignment (PLAZA 5.0)

Flavonol synthase (3):
- TRIDC6AG049560
- FLS1 (flavonol synthase 1)
- LOC119294168 (flavonol synthase/flavanone 3-hydroxylase-like)

MapMan bin: Secondary metabolism > phenolics > flavonoid biosynthesis > flavonols
Identifier: 9.2.2.6
Parent bin: Secondary metabolism > phenolics > flavonoid biosynthesis
Child terms with annotated genes: Secondary metabolism > phenolics > flavonoid biosynthesis > flavonols > flavonol synthase (3)
